Streptomycin biosynthesis in Photobacterium phosphoreum
Subsystem of Photobacterium_phosphoreum_S19_bc15__testmultiplegenomes.RAST.fbamodel (TheMEMOLab/SalmonMicrobialGenomeAtlas_SMGA), a genome-scale metabolic model of Photobacterium phosphoreum. It holds 5 reactions and 2 genes.
The model file names no subsystems; reactions are grouped by the subsystem or pathway that their identifiers have in BiGG, VMH, KEGG or MetaCyc, so a group may be only a fragment of its pathway.

- H2O + Inositol 3-phosphate → Phosphate + L-Inositol in the cytosol_0. 1D myo Inositol 3 phosphate phosphohydrolase (EC 3.1.3.25), encoded by Photobacterium_phosphoreum_S19_bc15__testmultiplegenomes.RAST.CDS.2784.
- TTP + Glucose-1-phosphate → PPi + dTDPglucose in the cytosol_0. dTTP:alpha-D-glucose-1-phosphate thymidylyltransferase (EC 2.7.7.24), encoded by unknown gene.
- dTDPglucose → H2O + dTDP-4-oxo-6-deoxy-D-glucose in the cytosol_0. dTDPglucose 4,6-hydro-lyase (EC 4.2.1.46), encoded by Photobacterium_phosphoreum_S19_bc15__testmultiplegenomes.RAST.CDS.498.
- dTDP-4-oxo-6-deoxy-D-glucose → dTDP-4-oxo-L-rhamnose in the cytosol_0. dTDP-4-dehydro-6-deoxy-D-glucose 3,5-epimerase (EC 5.1.3.13), encoded by unknown gene.
- H+ + NADPH + dTDP-4-oxo-L-rhamnose → dTDP-rhamnose + NADP in the cytosol_0. dTDP-6-deoxy-L-mannose:NADP+ 4-oxidoreductase (EC 1.1.1.133), encoded by unknown gene.